Organism: Aphis craccivora. Proteins placed by automatic annotation (unreviewed entries).

Other members. Genes: FWK35_00016034 (A0A6G0YDT0), FWK35_00003958 (A0A6G0Z9I9)

Pathway: GDP-L-fucose biosynthesis via de novo pathway (nucleotide-sugar biosynthesis) in Aphis craccivora.
